# RNA processing > pre-mRNA splicing > U12-type-intron-specific minor spliceosome > splicing factor (RBM48)

Organism: Ananas comosus
Source: MapMan bin assignment (PLAZA 5.0)

Genes assigned to this bin (1):
- LOC109726971 (RNA-binding protein 48)

Identifier: 16.2.4.4
Parent bin: RNA processing > pre-mRNA splicing > U12-type-intron-specific minor spliceosome
